Folate biosynthesis in Zobellella denitrificans F13-1

Genome GCF_002407485.1 (Gammaproteobacteria); 7 of 9 orthologous groups present.

- FolE, GTP cyclohydrolase I (COG0302; EC 3.5.4.16): AN401_RS10370 (WP_094040795.1, 218 aa)
  GTP + H2O = 7,8-dihydroneopterin 3'-triphosphate + formate + H(+)
- NIF3, GTP cyclohydrolase II (COG0327; EC 3.5.4.16): AN401_RS11570 (WP_094038635.1, 252 aa)
  GTP + H2O = 7,8-dihydroneopterin 3'-triphosphate + formate + H(+)
- FolB, Dihydroneopterin aldolase (COG1539; EC 4.1.2.25): AN401_RS01995 (WP_094038907.1, 122 aa)
  7,8-dihydroneopterin = 6-hydroxymethyl-7,8-dihydropterin + glycolaldehyde
- FolK, 7,8-dihydro-6-hydroxymethylpterin-pyrophosphokinase (COG0801; EC 2.7.6.3): AN401_RS01405 (WP_096778346.1, 162 aa)
  6-hydroxymethyl-7,8-dihydropterin + ATP = (7,8-dihydropterin-6-yl)methyl diphosphate + AMP + H(+)
- FolP, Dihydropteroate synthase (COG0294; EC 2.5.1.15): AN401_RS05040 (WP_096778684.1, 277 aa)
  (7,8-dihydropterin-6-yl)methyl diphosphate + 4-aminobenzoate = 7,8-dihydropteroate + diphosphate
- FolC, Folylpolyglutamate synthase/Dihydrofolate synthase (COG0285; EC 6.3.2.12;EC 6.3.2.17): AN401_RS11075 (WP_096779389.1, 419 aa)
  7,8-dihydropteroate + L-glutamate + ATP = 7,8-dihydrofolate + ADP + phosphate + H(+); (6S)-5,6,7,8-tetrahydrofolyl-(gamma-L-Glu)(n) + L-glutamate + ATP = (6S)-5,6,7,8-tetrahydrofolyl-(gamma-L-Glu)(n+1) + ADP + phosphate + H(+)
- FolA, Dihydrofolate reductase (COG0262; EC 1.5.1.3): AN401_RS03710 (WP_096778571.1, 160 aa)
  (6S)-5,6,7,8-tetrahydrofolate + NADP(+) = 7,8-dihydrofolate + NADPH + H(+)
Not found in this genome: FolE2 (COG1469), PhoA (COG1785)
